A KEGG organism pathway
Organism: Peredibacter starrii (Prokaryotes > Bacteria > Bdellovibrionota > Peredibacter)
The steps and any description are KEGG's general ones. This genome's genes are matched to them by orthology.

## Reaction sequence 1 (genes listed for only part of it)
1) L-Histidine => Urocanate. L-Histidine <=> Urocanate + Ammonia (R01168, EC 4.3.1.3). Catalysed by histidine ammonia-lyase: hutH (SOO65_01250).
2) Urocanate => 4-Imidazolone-5-propanoate. 4-Imidazolone-5-propanoate <=> Urocanate + H2O (R02914, EC 4.2.1.49). Catalysed by urocanate hydratase: hutU (SOO65_01255).
3) 4-Imidazolone-5-propanoate => N-Formimino-L-glutamate. 4-Imidazolone-5-propanoate + H2O <=> N-Formimino-L-glutamate (R02288, EC 3.5.2.7). Catalysed by imidazolonepropionase: hutI (SOO65_01260).
4) N-Formimino-L-glutamate => N-Formyl-L-glutamate. Reaction R02286. No gene is listed for this step.
5) N-Formyl-L-glutamate => L-Glutamate. Reaction R00525. No gene is listed for this step.
- Alternative to steps 4-5: N-Formimino-L-glutamate => L-Glutamate. N-Formimino-L-glutamate + H2O <=> L-Glutamate + Formamide (R02285, EC 3.5.3.8). Catalysed by formiminoglutamase: SOO65_05820.

## Further reactions
- N-(5'-Phospho-D-1'-ribulosylformimino)-5-amino-1-(5''-phospho-D-ribosyl)-4-imidazolecarboxamide => D-erythro-1-(Imidazol-4-yl)glycerol 3-phosphate. N-(5'-Phospho-D-1'-ribulosylformimino)-5-amino-1-(5''-phospho-D-ribosyl)-4-imidazolecarboxamide + L-Glutamine <=> D-erythro-1-(Imidazol-4-yl)glycerol 3-phosphate + 1-(5'-Phosphoribosyl)-5-amino-4-imidazolecarboxamide + L-Glutamate (R04558, EC 4.3.2.10). Catalysed by imidazole glycerol-phosphate synthase subunit HisF: SOO65_03670; imidazole glycerol-phosphate synthase subunit HisH: hisH (SOO65_03665).
- 3-(Imidazol-4-yl)-2-oxopropyl phosphate <=> L-Histidinol phosphate. L-Histidinol phosphate + 2-Oxoglutarate <=> 3-(Imidazol-4-yl)-2-oxopropyl phosphate + L-Glutamate (R03243, EC 2.6.1.9). Catalysed by histidinol-phosphate aminotransferase: hisC (SOO65_02985).
- L-Glutamate + L-Cysteine => gamma-L-Glutamyl-L-cysteine. ATP + L-Glutamate + L-Cysteine <=> ADP + Orthophosphate + gamma-L-Glutamyl-L-cysteine (R00894, EC 6.3.2.2). Catalysed by glutamate---cysteine ligase: SOO65_04360.
- L-Histidine => Hercynine. L-Histidine + 3 S-Adenosyl-L-methionine + H+ <=> Hercynine + 3 S-Adenosyl-L-homocysteine (R01169, EC 2.1.1.44). Catalysed by L-histidine Nalpha-methyltransferase: egtD (SOO65_15840).
- Imidazole-4-acetaldehyde => Imidazole-4-acetate. Imidazole-4-acetaldehyde + NAD+ + H2O <=> Imidazole-4-acetate + NADH + H+ (R04065, EC 1.2.1.3). Catalysed by aldehyde dehydrogenase (NAD+): SOO65_04665.
- N-Formyl-L-aspartate => L-Aspartate. N-Formyl-L-aspartate + H2O <=> Formate + L-Aspartate (R00526, EC 3.5.1.15). Catalysed by aspartoacylase: SOO65_11495.

This pathway is Histidine metabolism - Peredibacter starrii.
KEGG pathway psti00340
Class: Metabolism > Amino acid metabolism

## Modules complete in this genome
- Histidine degradation, histidine => N-formiminoglutamate => glutamate (M00045)
